Serine biosynthesis in Humibacter BT305

Genome GCA_003347035.1 (Actinomycetota); 4 of 4 orthologous groups present.

- SerA, Phosphoglycerate dehydrogenase (COG0111; EC 1.1.1.95): DVJ78_01920 (AXH34343.1, 315 aa), DVJ78_03030 (AXH34526.1, 303 aa), DVJ78_03645 (AXH37141.1, 337 aa), DVJ78_08520 (AXH35450.1, 530 aa), DVJ78_16445 (AXH37420.1, 327 aa)
  (2R)-3-phosphoglycerate + NAD(+) = 3-phosphooxypyruvate + NADH + H(+)
- SerC, Phosphoserine aminotransferase (COG1932; EC 2.6.1.52): DVJ78_15425 (AXH36615.1, 371 aa)
  (1) O-phospho-L-serine + 2-oxoglutarate = 3-phosphooxypyruvate + L-glutamate. (2) 4-(phosphooxy)-L-threonine + 2-oxoglutarate = (R)-3-hydroxy-2-oxo-4-phosphooxybutanoate + L-glutamate
- SerB, Phosphoserine phosphatase (COG0560; EC 3.1.3.3): DVJ78_11900 (AXH36021.1, 210 aa), DVJ78_13420 (AXH36292.1, 775 aa)
  (1) O-phospho-L-serine + H2O = L-serine + phosphate. (2) O-phospho-D-serine + H2O = D-serine + phosphate
- GlyA, Glycine/serine hydroxymethyltransferase (COG0112; EC 2.1.2.1): DVJ78_15685 (AXH36659.1, 455 aa)
  (6R)-5,10-methylene-5,6,7,8-tetrahydrofolate + glycine + H2O = (6S)-5,6,7,8-tetrahydrofolate + L-serine
